Organism: Lichenicoccus roseus. Proteins placed by automatic annotation (unreviewed entries).

Sub-pathway: 4-methyl-5-(2-phosphoethyl)-thiazole from 5-(2-hydroxyethyl)-4-methylthiazole
Step 1 of 1: hydroxyethylthiazole kinase (EC 2.7.1.50). Genes: thiM (FE263_12765, A0A5R9J300)
  5-(2-hydroxyethyl)-4-methylthiazole + ATP = 4-methyl-5-(2-phosphooxyethyl)-thiazole + ADP + H(+) [RHEA:24212]

Sub-pathway: thiamine phosphate from 4-amino-2-methyl-5-diphosphomethylpyrimidine and 4-methyl-5-(2-phosphoethyl)-thiazole
Step 1 of 1: thiamine phosphate synthase (EC 2.5.1.3). Genes: thiE (FE263_11005, A0A5R9J5E7)
  4-methyl-5-(2-phosphooxyethyl)-thiazole + 4-amino-2-methyl-5-(diphosphooxymethyl)pyrimidine + H(+) = thiamine phosphate + diphosphate [RHEA:22328]
  2-(2-carboxy-4-methylthiazol-5-yl)ethyl phosphate + 4-amino-2-methyl-5-(diphosphooxymethyl)pyrimidine + 2 H(+) = thiamine phosphate + CO2 + diphosphate [RHEA:47848]
  2-[(2R,5Z)-2-carboxy-4-methylthiazol-5(2H)-ylidene]ethyl phosphate + 4-amino-2-methyl-5-(diphosphooxymethyl)pyrimidine + 2 H(+) = thiamine phosphate + CO2 + diphosphate [RHEA:47844]
Step 1 of 1: thiamine phosphate synthase (EC 2.5.1.3). Genes: thiE (FE263_15105, A0A5R9J2C9)
  2-[(2R,5Z)-2-carboxy-4-methylthiazol-5(2H)-ylidene]ethyl phosphate + 4-amino-2-methyl-5-(diphosphooxymethyl)pyrimidine + 2 H(+) = thiamine phosphate + CO2 + diphosphate [RHEA:47844]
  4-methyl-5-(2-phosphooxyethyl)-thiazole + 4-amino-2-methyl-5-(diphosphooxymethyl)pyrimidine + H(+) = thiamine phosphate + diphosphate [RHEA:22328]
  2-(2-carboxy-4-methylthiazol-5-yl)ethyl phosphate + 4-amino-2-methyl-5-(diphosphooxymethyl)pyrimidine + 2 H(+) = thiamine phosphate + CO2 + diphosphate [RHEA:47848]

Sub-pathway: thiamine diphosphate from thiamine phosphate
Step 1 of 1: thiamine-phosphate kinase (EC 2.7.4.16). Genes: thiL (FE263_10240, A0A5R9JA09)
  thiamine phosphate + ATP = thiamine diphosphate + ADP [RHEA:15913]

Not placed at a step:
Member: D-amino-acid oxidase (EC 1.4.3.3). Genes: thiO (FE263_10990, A0A5R9J4L7)
  a D-alpha-amino acid + O2 + H2O = a 2-oxocarboxylate + H2O2 + NH4(+) [RHEA:21816]
Member: thiazole synthase (EC 2.8.1.10). Genes: thiG (FE263_11000, A0A5R9J4T7)
  [ThiS sulfur-carrier protein]-C-terminal-Gly-aminoethanethioate + 2-iminoacetate + 1-deoxy-D-xylulose 5-phosphate = [ThiS sulfur-carrier protein]-C-terminal Gly-Gly + 2-[(2R,5Z)-2-carboxy-4-methylthiazol-5(2H)-ylidene]ethyl phosphate + 2 H2O + H(+) [RHEA:26297]
Member: aminopyrimidine aminohydrolase (EC 3.5.99.2). Genes: tenA (FE263_06280, A0A5R9J654)
  4-amino-5-aminomethyl-2-methylpyrimidine + H2O = 4-amino-5-hydroxymethyl-2-methylpyrimidine + NH4(+) [RHEA:31799]
  thiamine + H2O = 5-(2-hydroxyethyl)-4-methylthiazole + 4-amino-5-hydroxymethyl-2-methylpyrimidine + H(+) [RHEA:17509]
Other members. Genes: thiD (FE263_17575, A0A5R9J7H4)

Pathway: thiamine diphosphate biosynthesis (cofactor biosynthesis) in Lichenicoccus roseus.
